A KEGG organism pathway
Organism: Paenibacillus crassostreae (Prokaryotes > Bacteria > Bacilli > Paenibacillus)
Derived from the reference map by orthology, which does not show that the pathway is active here.
Only part of this genome's gene assignments is listed here.

Reactions:
* 7-Methyl-3-oxo-6-octenoyl-CoA => 5-Methylhex-4-enoyl-CoA. 7-Methyl-3-oxo-6-octenoyl-CoA + CoA <=> 5-Methylhex-4-enoyl-CoA + Acetyl-CoA (R08091, EC 2.3.1.16). Catalysed by acetyl-CoA acyltransferase: LPB68_06010.
* 5-Methyl-3-oxo-4-hexenoyl-CoA => 3-Methylcrotonyl-CoA. 5-Methyl-3-oxo-4-hexenoyl-CoA + CoA <=> 3-Methylcrotonyl-CoA + Acetyl-CoA (R08095, EC 2.3.1.16). Catalysed by acetyl-CoA acyltransferase: LPB68_06010.

This pathway is Pinene, camphor and geraniol degradation - Paenibacillus crassostreae.
KEGG pathway pcx00907
Class: Metabolism > Metabolism of terpenoids and polyketides
